Organism: Miscanthus sinensis
Source: MsinensisCyc enzyme list, placed on PMN pathways by enzyme name (computationally predicted pathway/genome database)

Steps:
1. baicalin + H2O => baicalein + D-glucopyranuronate (EC 3.2.1.167)
   no enzyme is linked to this step in the database
   follows step 3
2. chrysin + NADPH + dioxygen + 2 H+ => baicalein + NADP+ + H2O (EC 1.14.13.-)
   no enzyme is linked to this step in the database
3. UDP-α-D-glucuronate + baicalein => H+ + UDP + baicalin (EC 2.4.1.253)
   enzyme: baicalein 7-O-glucuronosyltransferase, encoded by Misin08G116900, Misin03G271900, Misin13G036900
   follows step 1
4. UDP-α-D-glucose + baicalein => baicalein 7-O-β-D-glucoside + UDP + H+ (EC 2.4.1.-)
   no enzyme is linked to this step in the database
   follows step 1, 2

Genes (3): Misin08G116900, Misin03G271900, Misin13G036900

The pathway described above is: baicalein metabolism

Identifier: PWY-7212
Pathway class: Flavone Biosynthesis
Linked pathways: baicalin -> baicalein degradation (hydrogen peroxide detoxification); chrysin -> chrysin biosynthesis
Expected taxonomic range: Viridiplantae
Expected taxonomic range: Viridiplantae
References: PMID 20708926, 7312987, 1313232, 9066718, 8390669, 23339711, 10724177, 8593473, 10872235, 10858442

Summary (from the reference record of this pathway):
Scutellaria baicalensis (Baikal skullcap), a species of the Lamiacea family, belongs to the 50 most important medicinal herbs used in traditional Chinese medicine. Especially the roots of this plant are rich on flavones which are characteristic tracer compounds in Scutellaria plants. The flavone aglycones and glucuronides baicalin, baicalein, wogonin 7-O-β-D-glucuronate and wogonin (see wogonin metabolism) are the most extensively studied flavones from Scutellaria and have shown interesting pharmacological properties [PMID 20708926]. Baicalein is more effective than baicalin and has demonstrated antibacterial [PMID 7312987], antiviral [PMID 1313232] and anticancer [PMID 9066718] properties. In addition baicalein was shown to stimulate the chloride secretion in marine vertebrates [PMID 8390669] and activates transcription factors involved in signaling pathways [PMID 23339711]. The metabolism of baicalein comprises 7-O-glucurosylation [PMID 10724177], deglucuronidation, [PMID 8593473], [PMID 10858442] and 7-O-glucosylation [PMID 10872235] reactions. Notably, the baicalin glucurosidase will generate more baicalein, which is usually present in Scutellaria at much lower concentrations than baicalin and might be a first plant defense response to deter pathogens [PMID 20708926]. Moreover, it appears that the baicalin glucurosidase reaction is involved in a novel hydrogen peroxide detoxification pathway (see baicalein degradation (hydrogen peroxide detoxification)).
